A KEGG organism pathway
Organism: Hydrogenovibrio thermophilus (Prokaryotes > Bacteria > other Gammaproteobacteria > Hydrogenovibrio)
Projected from a reference pathway through KEGG orthologs, so not all of it need apply to this organism.

Reactions:
UDP-N-acetyl-alpha-D-glucosamine => UDP-N-acetyl-3-(1-carboxyvinyl)-D-glucosamine. Phosphoenolpyruvate + UDP-N-acetyl-alpha-D-glucosamine <=> UDP-N-acetyl-3-(1-carboxyvinyl)-D-glucosamine + Orthophosphate (R00660, EC 2.5.1.7). Catalysed by UDP-N-acetylglucosamine 1-carboxyvinyltransferase: murA (EPV75_05580).
UDP-N-acetyl-3-(1-carboxyvinyl)-D-glucosamine => UDP-N-acetylmuramate. UDP-N-acetylmuramate + NAD+ <=> UDP-N-acetyl-3-(1-carboxyvinyl)-D-glucosamine + NADH + H+ (R03191, EC 1.3.1.98). Catalysed by UDP-N-acetylmuramate dehydrogenase: EPV75_07130.
UDP-N-acetylmuramate => UDP-N-acetylmuramoyl-L-alanine. ATP + UDP-N-acetylmuramate + L-Alanine <=> ADP + Orthophosphate + UDP-N-acetylmuramoyl-L-alanine (R03193, EC 6.3.2.8). Catalysed by UDP-N-acetylmuramate--alanine ligase: EPV75_03570.
UDP-N-acetylmuramoyl-L-alanine => UDP-N-acetylmuramoyl-L-alanyl-D-glutamate. ATP + UDP-N-acetylmuramoyl-L-alanine + D-Glutamate <=> ADP + Orthophosphate + UDP-N-acetylmuramoyl-L-alanyl-D-glutamate (R02783, EC 6.3.2.9). Catalysed by UDP-N-acetylmuramoylalanine--D-glutamate ligase: murD (EPV75_03480).
UDP-N-acetylmuramoyl-L-alanyl-gamma-D-glutamyl-L-lysine + D-Alanyl-D-alanine => UDPMurNAc(oyl-L-Ala-D-gamma-Glu-L-Lys-D-Ala-D-Ala). ATP + UDP-N-acetylmuramoyl-L-alanyl-gamma-D-glutamyl-L-lysine + D-Alanyl-D-alanine <=> ADP + Orthophosphate + UDPMurNAc(oyl-L-Ala-D-gamma-Glu-L-Lys-D-Ala-D-Ala) (R04573, EC 6.3.2.10). Catalysed by UDP-N-acetylmuramoyl-tripeptide--D-alanyl-D-alanine ligase: EPV75_03470.
UDPMurNAc(oyl-L-Ala-D-gamma-Glu-L-Lys-D-Ala-D-Ala) + di-trans,poly-cis-Undecaprenyl phosphate => MurAc(oyl-L-Ala-D-gamma-Glu-L-Lys-D-Ala-D-Ala)-diphospho-undecaprenol. UDPMurNAc(oyl-L-Ala-D-gamma-Glu-L-Lys-D-Ala-D-Ala) + di-trans,poly-cis-Undecaprenyl phosphate <=> UMP + MurAc(oyl-L-Ala-D-gamma-Glu-L-Lys-D-Ala-D-Ala)-diphospho-undecaprenol (R05629, EC 2.7.8.13). Catalysed by phospho-N-acetylmuramoyl-pentapeptide-transferase: EPV75_03475.
MurAc(oyl-L-Ala-D-gamma-Glu-L-Lys-D-Ala-D-Ala)-diphospho-undecaprenol => Undecaprenyl-diphospho-N-acetylmuramoyl-(N-acetylglucosamine)-L-alanyl-gamma-D-glutamyl-L-lysyl-D-alanyl-D-alanine. MurAc(oyl-L-Ala-D-gamma-Glu-L-Lys-D-Ala-D-Ala)-diphospho-undecaprenol + UDP-N-acetyl-alpha-D-glucosamine <=> Undecaprenyl-diphospho-N-acetylmuramoyl-(N-acetylglucosamine)-L-alanyl-gamma-D-glutamyl-L-lysyl-D-alanyl-D-alanine + UDP (R05662, EC 2.4.1.227). Catalysed by UDP-N-acetylglucosamine--N-acetylmuramyl-(pentapeptide) pyrophosphoryl-undecaprenol N-acetylglucosamine transferase: murG (EPV75_03490).
UDP-N-acetylmuramoyl-L-alanyl-D-glutamate => UDP-N-acetylmuramoyl-L-alanyl-gamma-D-glutamyl-meso-2,6-diaminopimelate. ATP + UDP-N-acetylmuramoyl-L-alanyl-D-glutamate + meso-2,6-Diaminoheptanedioate <=> ADP + Orthophosphate + UDP-N-acetylmuramoyl-L-alanyl-gamma-D-glutamyl-meso-2,6-diaminopimelate (R02788, EC 6.3.2.13). Catalysed by UDP-N-acetylmuramoyl-L-alanyl-D-glutamate--2,6-diaminopimelate ligase: EPV75_03465.
UDP-N-acetylmuramoyl-L-alanyl-gamma-D-glutamyl-meso-2,6-diaminopimelate + D-Alanyl-D-alanine => UDP-N-acetylmuramoyl-L-alanyl-D-glutamyl-6-carboxy-L-lysyl-D-alanyl-D-alanine. ATP + UDP-N-acetylmuramoyl-L-alanyl-gamma-D-glutamyl-meso-2,6-diaminopimelate + D-Alanyl-D-alanine <=> ADP + Orthophosphate + UDP-N-acetylmuramoyl-L-alanyl-D-glutamyl-6-carboxy-L-lysyl-D-alanyl-D-alanine (R04617, EC 6.3.2.10). Catalysed by UDP-N-acetylmuramoyl-tripeptide--D-alanyl-D-alanine ligase: EPV75_03470.
UDP-N-acetylmuramoyl-L-alanyl-D-glutamyl-6-carboxy-L-lysyl-D-alanyl-D-alanine + di-trans,poly-cis-Undecaprenyl phosphate => Undecaprenyl-diphospho-N-acetylmuramoyl-L-alanyl-D-glutamyl-meso-2,6-diaminopimeloyl-D-alanyl-D-alanine. UDP-N-acetylmuramoyl-L-alanyl-D-glutamyl-6-carboxy-L-lysyl-D-alanyl-D-alanine + di-trans,poly-cis-Undecaprenyl phosphate <=> UMP + Undecaprenyl-diphospho-N-acetylmuramoyl-L-alanyl-D-glutamyl-meso-2,6-diaminopimeloyl-D-alanyl-D-alanine (R05630, EC 2.7.8.13). Catalysed by phospho-N-acetylmuramoyl-pentapeptide-transferase: EPV75_03475.
Undecaprenyl-diphospho-N-acetylmuramoyl-L-alanyl-D-glutamyl-meso-2,6-diaminopimeloyl-D-alanyl-D-alanine => Undecaprenyl-diphospho-N-acetylmuramoyl-(N-acetylglucosamine)-L-alanyl-D-glutamyl-meso-2,6-diaminopimeloyl-D-alanyl-D-alanine. Undecaprenyl-diphospho-N-acetylmuramoyl-L-alanyl-D-glutamyl-meso-2,6-diaminopimeloyl-D-alanyl-D-alanine + UDP-N-acetyl-alpha-D-glucosamine <=> Undecaprenyl-diphospho-N-acetylmuramoyl-(N-acetylglucosamine)-L-alanyl-D-glutamyl-meso-2,6-diaminopimeloyl-D-alanyl-D-alanine + UDP (R05032, EC 2.4.1.227). Catalysed by UDP-N-acetylglucosamine--N-acetylmuramyl-(pentapeptide) pyrophosphoryl-undecaprenol N-acetylglucosamine transferase: murG.
UDP-N-acetyl-3-(1-carboxyvinyl)-D-glucosamine => UDP-N-acetylmuramate. UDP-N-acetylmuramate + NADP+ <=> UDP-N-acetyl-3-(1-carboxyvinyl)-D-glucosamine + NADPH + H+ (R03192, EC 1.3.1.98). Catalysed by UDP-N-acetylmuramate dehydrogenase: EPV75_07130.
D-Alanine <=> D-Alanyl-D-alanine. ATP + 2 D-Alanine <=> ADP + Orthophosphate + D-Alanyl-D-alanine (R01150, EC 6.3.2.4). Catalysed by D-alanine-D-alanine ligase: EPV75_03575.
trans,trans-Farnesyl diphosphate => di-trans,poly-cis-Undecaprenyl diphosphate. trans,trans-Farnesyl diphosphate + 8 Isopentenyl diphosphate <=> di-trans,poly-cis-Undecaprenyl diphosphate + 8 Diphosphate (R06447, EC 2.5.1.31). Catalysed by undecaprenyl diphosphate synthase: EPV75_07060.
di-trans,poly-cis-Undecaprenyl diphosphate => di-trans,poly-cis-Undecaprenyl phosphate. di-trans,poly-cis-Undecaprenyl diphosphate + H2O <=> di-trans,poly-cis-Undecaprenyl phosphate + Orthophosphate (R05627, EC 3.6.1.27). Catalysed by undecaprenyl-diphosphatase: EPV75_10015.

Other genes on the map:
EPV75_11400: penicillin-binding protein 1A [K05366; EC 2.4.99.28, 3.4.16.4]
ftsW (EPV75_03485): putative lipid II flippase FtsW [K03588; EC 2.4.99.28]
rodA (EPV75_08740): rod shape-determining protein RodA [K05837; EC 2.4.99.28]
mrdA (EPV75_08735): penicillin-binding protein 2 [K05515; EC 3.4.16.4]
EPV75_03460: penicillin-binding protein 2 [K03587; EC 3.4.16.4]
EPV75_08745: D-alanyl-D-alanine carboxypeptidase [K07258; EC 3.4.16.4]
EPV75_04520: peptidase S13 [K07259; EC 3.4.16.4, 3.4.21.-]

The pathway described above: Peptidoglycan biosynthesis - Hydrogenovibrio thermophilus
KEGG pathway htr00550
Class: Metabolism > Glycan biosynthesis and metabolism

Peptidoglycan is a macromolecule made of long aminosugar strands cross-linked by short peptides. It forms the cell wall in bacteria surrounding the cytoplasmic membrane. The glycan strands are typically comprised of repeating N-acetylglucosamine (GlcNAc) and N-acetylmuramic acid (MurNAc) disaccharides. Each MurNAc is linked to a peptide of three to five amino acid residues. Disaccharide subunits are first assembled on the cytoplasmic side of the bacterial membrane on a polyisoprenoid anchor (lipid I and II). Polymerization of disaccharide subunits by transglycosylases and cross-linking of glycan strands by transpeptidases occur on the other side of the membrane. Bacterial cell wall biosynthesis inhibitors form a major class of antibiotics.
